Phosphatidylethanolamine biosynthesis in Muribaculum intestinale

Class: Phospholipid metabolism. Proteins placed by automatic annotation (unreviewed entries).

Sub-pathway: phosphatidylethanolamine from CDP-diacylglycerol
Step 2 of 2: phosphatidylserine decarboxylase (EC 4.1.1.65). Genes: psd (A4V02_12730, A0A1B1SCR3)
  a 1,2-diacyl-sn-glycero-3-phospho-L-serine + H(+) = a 1,2-diacyl-sn-glycero-3-phosphoethanolamine + CO2 [RHEA:20828]
